Organism: Clostridium estertheticum. Proteins placed by automatic annotation (unreviewed entries).

Member: molybdopterin molybdotransferase (EC 2.10.1.1). Genes: A7L45_05830 (A0A1J0GE36), A7L45_20530 (A0A1J0GPG1)
  adenylyl-molybdopterin + molybdate = Mo-molybdopterin + AMP + H(+) [RHEA:35047]
Member: GTP 3',8-cyclase (EC 4.1.99.22). Genes: moaA (A7L45_05890, A0A1J0GEE6)
  GTP + AH2 + S-adenosyl-L-methionine = (8S)-3',8-cyclo-7,8-dihydroguanosine 5'-triphosphate + 5'-deoxyadenosine + L-methionine + A + H(+) [RHEA:49576]
Member: cyclic pyranopterin monophosphate synthase (EC 4.6.1.17). Genes: moaC (A7L45_05895, A0A1J0GF87)
  (8S)-3',8-cyclo-7,8-dihydroguanosine 5'-triphosphate = cyclic pyranopterin phosphate + diphosphate [RHEA:49580]
Other members. Genes: A7L45_05885 (A0A1J0GMI0)

Pathway: molybdopterin biosynthesis (cofactor biosynthesis) in Clostridium estertheticum.
